# Adam28
Organism: Mus musculus (translated from human by orthology)
Evidence: text mining, prediction, high-throughput screens or automatic expansion of pathway diagrams; not curated as such by hand
Identifier: Q9JLN6
Protein name: Disintegrin and metalloproteinase domain-containing protein 28

Text-mined or predicted regulation:
Transcription factors without a cited paper, each regulates transcription of Adam28: Ar [RegNetwork, TRED, DoRothEA confidence D]; Cebpa, Ctcf, Foxa1, Gata2, Gata3, Hnf4a, Mitf, Prdm14, Sox2, Spi1, Stat1, Tal1, Tfap2c, Vdr [PAZAR, DoRothEA confidence D]; Satb1 [ReMap, DoRothEA confidence D]